Hook3
Organism: Rattus norvegicus (translated from human by orthology)
Identifier: A0A8I5ZWS4

Regulation collected from pathway and interaction resources:
Binding partners, no direction known: Aktip [HINT, HPRD, IntAct, Lit-BM-17; PMID 18799622, 32073997, 33961781, 23414517, 26186194]; Hook1 [HINT, HPRD, HuRI, IntAct, Lit-BM-17; PMID 18799622, 32073997, 33961781, 32296183]; Hook3 [HINT, HPRD; PMID 18799622, 27482052, 32073997]; Krt27 [HINT, HuRI, IntAct; PMID 33961781, 32296183]